Organism: Populus trichocarpa
Source: PlantRegMap
Method: promoter scan with the factor's binding motif, no further support

Genes with the motif in their promoter (1267):
Potri.010G255600, Potri.018G031700, Potri.001G211500, Potri.018G152100, Potri.001G307500, Potri.007G038600, Potri.015G018800, Potri.006G156300, Potri.001G361700, Potri.001G457900, Potri.006G215200, Potri.010G120700, Potri.001G280100, Potri.009G090700, Potri.016G051800, Potri.002G059300, Potri.011G090600, Potri.001G055300, Potri.011G122900, Potri.007G032200, Potri.001G201200, Potri.002G090900, Potri.001G313300, Potri.006G218700, Potri.013G054600,
Potri.007G076600, Potri.010G158100, Potri.017G073400, Potri.004G047100, Potri.010G198700, Potri.003G211200, Potri.005G160900, Potri.019G050800, Potri.003G010600, Potri.010G027500, Potri.016G049900, Potri.017G101800, Potri.011G079000, Potri.006G041300, Potri.003G079700, Potri.009G062700, Potri.001G056700, Potri.007G063800, Potri.002G127200, Potri.013G018400, Potri.009G062000, Potri.010G152800, Potri.005G160700, Potri.010G110000, Potri.002G170000,
Potri.006G124900, Potri.001G266600, Potri.017G133700, Potri.018G114600, Potri.016G058300, Potri.011G053300, Potri.011G057700, Potri.001G444300, Potri.011G062400, Potri.010G060700, Potri.017G143300, Potri.005G082200, Potri.013G136400, Potri.013G037200, Potri.017G141700, Potri.005G203100, Potri.018G102400, Potri.001G116800, Potri.005G093700, Potri.003G172400, Potri.011G011400, Potri.003G065500, Potri.012G028200, Potri.001G137200, Potri.006G266700,
Potri.T174700, Potri.005G254600, Potri.016G139500, Potri.001G250700, Potri.018G014100, Potri.017G056400, Potri.001G011100, Potri.019G079000, Potri.002G082400, Potri.004G145200, Potri.002G165400, Potri.001G194600, Potri.011G036000, Potri.017G144200, Potri.012G130300, Potri.T027700, Potri.002G051000, Potri.007G021900, Potri.006G026700, Potri.T087800, Potri.017G133600, Potri.012G025200, Potri.005G108500, Potri.008G064500, Potri.016G136000,
Potri.015G083700, Potri.011G016000, Potri.012G021400, Potri.009G100700, Potri.002G079900, Potri.017G113300, Potri.004G140500, Potri.011G104000, Potri.018G079800, Potri.013G161500, Potri.018G109100, Potri.002G149400, Potri.005G176100, Potri.005G007400, Potri.013G092000, Potri.005G237600, Potri.001G411800, Potri.011G018700, Potri.003G117100, Potri.001G461200, Potri.003G063500, Potri.001G274500, Potri.006G180800, Potri.005G153800, Potri.008G195900,
Potri.005G041100, Potri.013G114200, Potri.001G268400, Potri.017G054300, Potri.008G159900, Potri.003G049800, Potri.T155800, Potri.T050800, Potri.011G154000, Potri.002G004100, Potri.012G094400, Potri.002G024200, Potri.001G136100, Potri.007G131200, Potri.003G181700, Potri.006G167900, Potri.015G147100, Potri.018G026400, Potri.001G170500, Potri.014G058500, Potri.014G123300, Potri.007G036700, Potri.005G153100, Potri.008G118000, Potri.003G173200,
Potri.015G044500, Potri.002G088700, Potri.008G209000, Potri.006G048800, Potri.006G240600, Potri.014G065600, Potri.014G174800, Potri.003G098200, Potri.012G108600, Potri.T020800, Potri.003G184900, Potri.003G057400, Potri.007G129700, Potri.006G228500, Potri.012G024400, Potri.T081700, Potri.009G023400, Potri.016G114700, Potri.011G011900, Potri.018G150400, Potri.002G015400, Potri.005G201800, Potri.001G138500, Potri.003G027700, Potri.007G105900,
Potri.008G074500, Potri.018G095200, Potri.007G043400, Potri.016G076300, Potri.006G274400, Potri.004G176300, Potri.001G051700, Potri.002G207700, Potri.009G062200, Potri.019G040400, Potri.014G056000, Potri.005G182800, Potri.003G077500, Potri.015G021000, Potri.014G152200, Potri.003G054100, Potri.001G141400, Potri.010G206600, Potri.001G172400, Potri.011G036300, Potri.001G265500, Potri.012G145800, Potri.016G143600, Potri.006G177200, Potri.013G113700,
Potri.006G208100, Potri.009G151500, Potri.003G088300, Potri.001G077700, Potri.004G016000, Potri.005G079800, Potri.009G129600, Potri.017G039200, Potri.012G026500, Potri.015G027900, Potri.014G081300, Potri.004G085500, Potri.002G224600, Potri.015G010600, Potri.006G102500, Potri.014G061500, Potri.015G147000, Potri.003G149000, Potri.012G002500, Potri.007G144800, Potri.002G063000, Potri.011G155000, Potri.009G110000, Potri.002G034200, Potri.006G172000,
Potri.002G003200, Potri.008G052600, Potri.001G220800, Potri.012G081400, Potri.010G190800, Potri.001G121800, Potri.007G012700, Potri.T162600, Potri.016G139300, Potri.011G035100, Potri.001G085200, Potri.014G023000, Potri.006G202100, Potri.002G119400, Potri.004G042700, Potri.002G052300, Potri.002G178900, Potri.002G071100, Potri.011G034500, Potri.010G171100, Potri.001G096700, Potri.003G100500, Potri.017G029000, Potri.018G121600, Potri.008G165400,
Potri.006G237000, Potri.007G109100, Potri.009G053100, Potri.016G143700, Potri.010G030800, Potri.006G270200, Potri.001G029500, Potri.002G214500, Potri.T026300, Potri.010G105800, Potri.012G111200, Potri.002G093200, Potri.002G218800, Potri.001G313700, Potri.010G223300, Potri.018G117600, Potri.009G045900, Potri.018G091400, Potri.014G098300, Potri.003G101400, Potri.T073500, Potri.014G098400, Potri.001G328800, Potri.001G404100, Potri.014G104000,
Potri.015G011400, Potri.T074800, Potri.015G106400, Potri.008G156300, Potri.008G015200, Potri.008G185400, Potri.001G431100, Potri.005G063300, Potri.014G004100, Potri.012G006100, Potri.018G005800, Potri.008G094000, Potri.005G254100, Potri.009G100200, Potri.006G057700, Potri.003G031500, Potri.004G215600, Potri.001G394700, Potri.001G269600, Potri.010G069400, Potri.010G048200, Potri.003G096700, Potri.010G086200, Potri.006G072100, Potri.010G127000,
Potri.004G050500, Potri.015G051600, Potri.002G088900, Potri.002G184200, Potri.019G066100, Potri.005G156700, Potri.016G050400, Potri.010G146600, Potri.006G027900, Potri.008G050200, Potri.018G030000, Potri.006G083000, Potri.017G034800, Potri.010G082700, Potri.001G095100, Potri.004G190400, Potri.013G020900, Potri.002G085700, Potri.005G044100, Potri.014G110600, Potri.014G172200, Potri.015G083400, Potri.005G096700, Potri.016G023100, Potri.005G120300,
Potri.017G014800, Potri.015G116400, Potri.003G158200, Potri.003G162300, Potri.T109400, Potri.016G009400, Potri.002G170600, Potri.002G138100, Potri.001G145500, Potri.014G003800, Potri.009G081400, Potri.019G030800, Potri.008G045900, Potri.009G037500, Potri.007G049000, Potri.001G408800, Potri.003G071600, Potri.002G056600, Potri.006G242400, Potri.003G017100, Potri.006G041400, Potri.010G246300, Potri.001G243100, Potri.011G084300, Potri.003G161000,
Potri.001G167900, Potri.003G070600, Potri.010G225200, Potri.006G185300, Potri.010G208000, Potri.010G193100, Potri.014G013400, Potri.T147200, Potri.008G038200, Potri.018G013700, Potri.006G260700, Potri.001G062900, Potri.001G172100, Potri.T139600, Potri.008G168600, Potri.012G023300, Potri.008G044200, Potri.010G119400, Potri.007G068000, Potri.001G048200, Potri.T063000, Potri.003G178100, Potri.009G129700, Potri.009G102300, Potri.013G059300,
Potri.015G117600, Potri.010G140600, Potri.018G075400, Potri.004G175200, Potri.004G091300, Potri.017G009100, Potri.016G046000, Potri.012G048800, Potri.007G066300, Potri.010G160600, Potri.006G116200, Potri.003G010800, Potri.006G075600, Potri.014G196800, Potri.001G022200, Potri.006G197000, Potri.014G153300, Potri.002G227200, Potri.005G048200, Potri.002G004600, Potri.006G008900, Potri.018G058600, Potri.013G117100, Potri.019G029000, Potri.002G174000,
Potri.018G109600, Potri.005G223900, Potri.002G222100, Potri.010G254000, Potri.001G240200, Potri.018G146400, Potri.005G202300, Potri.001G116700, Potri.016G052900, Potri.009G111500, Potri.005G157300, Potri.010G158700, Potri.005G256300, Potri.002G094000, Potri.006G102800, Potri.005G255900, Potri.001G211200, Potri.001G124700, Potri.012G053100, Potri.011G146800, Potri.006G093600, Potri.007G061000, Potri.003G017800, Potri.007G051600, Potri.006G002000,
Potri.002G022200, Potri.003G178400, Potri.010G160100, Potri.016G009800, Potri.016G120000, Potri.018G077800, Potri.005G015700, Potri.005G077200, Potri.003G136200, Potri.015G084800, Potri.003G219700, Potri.005G018800, Potri.002G134400, Potri.006G073600, Potri.006G164600, Potri.010G020900, Potri.T002400, Potri.016G049100, Potri.004G159400, Potri.017G103100, Potri.001G159900, Potri.018G103500, Potri.008G022100, Potri.017G139300, Potri.002G123300,
Potri.T153900, Potri.006G154000, Potri.003G080000, Potri.002G162600, Potri.001G427500, Potri.018G144700, Potri.007G088900, Potri.004G135700, Potri.018G116700, Potri.010G212900, Potri.016G089000, Potri.015G091900, Potri.007G046000, Potri.011G044500, Potri.010G184800, Potri.017G134900, Potri.002G161900, Potri.012G098600, Potri.008G061600, Potri.004G140100, Potri.015G045300, Potri.014G005600, Potri.015G046600, Potri.009G144600, Potri.015G012400,
Potri.004G085600, Potri.006G197400, Potri.006G229900, Potri.006G095400, Potri.011G056800, Potri.005G086800, Potri.006G242600, Potri.010G089700, Potri.002G172000, Potri.T060600, Potri.016G079900, Potri.008G011900, Potri.009G143100, Potri.008G010400, Potri.001G138800, Potri.007G053400, Potri.010G222400, Potri.003G033000, Potri.002G182000, Potri.019G044800, Potri.001G268600, Potri.002G021800, Potri.008G016100, Potri.001G072600, Potri.001G200400,
Potri.016G031400, Potri.008G078300, Potri.004G101700, Potri.001G310600, Potri.003G081500, Potri.008G198000, Potri.017G057800, Potri.008G083600, Potri.003G127000, Potri.010G221700, Potri.014G065100, Potri.005G202600, Potri.003G119700, Potri.005G241300, Potri.011G034100, Potri.017G074800, Potri.004G195500, Potri.001G423000, Potri.010G034100, Potri.001G191100, Potri.007G033700, Potri.002G007800, Potri.019G063700, Potri.007G067500, Potri.003G136100,
Potri.008G198700, Potri.013G001400, Potri.008G172500, Potri.016G108400, Potri.002G100400, Potri.002G070200, Potri.010G199400, Potri.010G094100, Potri.014G153800, Potri.T031800, Potri.002G055000, Potri.003G154700, Potri.006G280800, Potri.002G135100, Potri.003G137400, Potri.010G197900, Potri.002G257100, Potri.005G097000, Potri.016G019900, Potri.014G088400, Potri.014G099700, Potri.005G006800, Potri.007G130300, Potri.013G048400, Potri.019G081600,
Potri.001G222600, Potri.011G110800, Potri.006G240100, Potri.013G161200, Potri.014G071000, Potri.001G390400, Potri.002G157700, Potri.012G039000, Potri.013G028800, Potri.017G037700, Potri.002G090200, Potri.005G066100, Potri.011G109500, Potri.001G065500, Potri.005G191600, Potri.005G248600, Potri.002G101500, Potri.003G187500, Potri.006G115000, Potri.013G066600, Potri.001G356500, Potri.004G010400, Potri.016G097900, Potri.001G068900, Potri.005G001000,
Potri.016G018700, Potri.017G103800, Potri.002G077900, Potri.001G086100, Potri.015G012700, Potri.010G228900, Potri.001G025000, Potri.002G083800, Potri.010G146500, Potri.009G044100, Potri.001G336600, Potri.015G045600, Potri.015G064400, Potri.015G070800, Potri.005G213800, Potri.006G081600, Potri.017G042000, Potri.006G030100, Potri.005G001800, Potri.001G275700, Potri.001G331800, Potri.010G217300, Potri.009G128700, Potri.006G128600, Potri.019G015100,
Potri.001G217700, Potri.016G072800, Potri.008G035800, Potri.002G201900, Potri.005G031200, Potri.010G198000, Potri.010G091700, Potri.001G416700, Potri.008G038100, Potri.017G087200, Potri.009G140100, Potri.013G070600, Potri.T147900, Potri.005G106300, Potri.014G073000, Potri.013G108600, Potri.018G045200, Potri.002G195300, Potri.002G188700, Potri.003G044200, Potri.002G052800, Potri.010G051500, Potri.014G163200, Potri.014G108000, Potri.001G245000,
Potri.014G050200, Potri.003G117000, Potri.014G193200, Potri.008G044100, Potri.008G069400, Potri.001G096500, Potri.013G011000, Potri.016G064300, Potri.006G135300, Potri.007G119500, Potri.005G123800, Potri.010G081400, Potri.002G007100, Potri.012G081300, Potri.005G139600, Potri.005G028900, Potri.007G105600, Potri.013G018600, Potri.001G084100, Potri.001G160100, Potri.003G011000, Potri.004G135800, Potri.008G072400, Potri.012G080400, Potri.018G058900,
Potri.007G110800, Potri.011G048100, Potri.019G043300, Potri.006G234300, Potri.005G087300, Potri.005G015100, Potri.010G217400, Potri.015G140900, Potri.008G167200, Potri.008G018000, Potri.002G105400, Potri.011G130400, Potri.009G133200, Potri.014G166200, Potri.008G101100, Potri.001G156000, Potri.012G097700, Potri.014G107900, Potri.017G122300, Potri.006G165700, Potri.016G126800, Potri.002G126800, Potri.001G124600, Potri.010G208500, Potri.005G156400,
Potri.003G188500, Potri.008G187500, Potri.006G260900, Potri.003G092700, Potri.014G186100, Potri.002G003100, Potri.002G066000, Potri.008G080200, Potri.019G130300, Potri.008G088100, Potri.014G058400, Potri.001G412100, Potri.003G110000, Potri.001G138600, Potri.018G032200, Potri.006G265200, Potri.017G042800, Potri.001G121400, Potri.008G024300, Potri.003G052000, Potri.018G107600, Potri.009G006200, Potri.018G121900, Potri.012G057200, Potri.017G048900,
Potri.010G168500, Potri.002G149600, Potri.014G159000, Potri.019G089900, Potri.001G094900, Potri.002G119500, Potri.018G006500, Potri.006G186200, Potri.006G214200, Potri.002G041500, Potri.004G001600, Potri.009G143400, Potri.011G047900, Potri.003G006200, Potri.012G069800, Potri.005G007900, Potri.006G231400, Potri.007G145700, Potri.012G025600, Potri.009G006500, Potri.004G116800, Potri.001G441800, Potri.015G147300, Potri.010G206200, Potri.015G053500,
Potri.008G020900, Potri.008G190000, Potri.002G234700, Potri.004G125000, Potri.006G133300, Potri.015G078300, Potri.001G392800, Potri.001G359500, Potri.009G101300, Potri.012G108200, Potri.008G117100, Potri.009G051700, Potri.006G045700, Potri.009G155000, Potri.007G030900, Potri.006G044700, Potri.008G134800, Potri.003G211100, Potri.014G144400, Potri.003G192200, Potri.013G034900, Potri.015G140000, Potri.003G107500, Potri.008G137100, Potri.016G110000,
Potri.011G124000, Potri.001G094700, Potri.002G101400, Potri.006G139200, Potri.019G030100, Potri.001G309800, Potri.004G098600, Potri.001G333600, Potri.001G350000, Potri.004G048200, Potri.010G066200, Potri.010G147800, Potri.001G304800, Potri.001G183300, Potri.006G014500, Potri.014G114900, Potri.018G022500, Potri.014G017100, Potri.001G164700, Potri.001G472800, Potri.009G055600, Potri.003G176600, Potri.011G152200, Potri.019G042300, Potri.010G191500,
Potri.015G131100, Potri.002G065200, Potri.006G141500, Potri.017G014100, Potri.014G049400, Potri.001G290500, Potri.002G109500, Potri.001G197500, Potri.002G053100, Potri.T110200, Potri.014G068600, Potri.008G090400, Potri.019G058300, Potri.014G137600, Potri.005G147400, Potri.001G449500, Potri.015G030100, Potri.006G065300, Potri.006G280100, Potri.010G119700, Potri.014G100300, Potri.011G055100, Potri.001G057100, Potri.009G045000, Potri.003G185500,
Potri.002G054700, Potri.019G100900, Potri.017G072300, Potri.019G036900, Potri.010G211000, Potri.002G073100, Potri.007G079800, Potri.010G212300, Potri.008G147700, Potri.001G053100, Potri.010G051400, Potri.009G079000, Potri.010G087900, Potri.012G057500, Potri.004G207200, Potri.007G026300, Potri.001G400400, Potri.001G123900, Potri.002G193900, Potri.008G171400, Potri.T082300, Potri.012G050700, Potri.001G305200, Potri.001G040100, Potri.001G332400,
Potri.009G147400, Potri.013G135600, Potri.006G105200, Potri.018G072900, Potri.002G245300, Potri.001G459200, Potri.014G053800, Potri.008G131500, Potri.003G032200, Potri.006G066200, Potri.004G164300, Potri.002G181000, Potri.006G026300, Potri.008G002300, Potri.014G088100, Potri.008G060000, Potri.T144300, Potri.008G096400, Potri.011G017200, Potri.001G406800, Potri.001G269500, Potri.018G127500, Potri.003G151700, Potri.001G296500, Potri.005G189800,
Potri.010G230100, Potri.002G017200, Potri.012G094000, Potri.014G085700, Potri.005G195500, Potri.005G153000, Potri.005G013100, Potri.001G400300, Potri.004G128200, Potri.002G140500, Potri.013G006700, Potri.001G315800, Potri.010G128200, Potri.005G129900, Potri.014G061100, Potri.010G141600, Potri.015G084700, Potri.012G010700, Potri.008G224200, Potri.001G115100, Potri.001G127400, Potri.001G287800, Potri.001G411700, Potri.017G074300, Potri.002G038700,
Potri.003G101600, Potri.011G043400, Potri.019G086700, Potri.001G104000, Potri.004G124500, Potri.010G187000, Potri.014G107700, Potri.013G010000, Potri.005G130900, Potri.006G092700, Potri.013G009500, Potri.004G035500, Potri.T023200, Potri.006G255500, Potri.002G019900, Potri.004G187300, Potri.014G110400, Potri.018G020400, Potri.016G125600, Potri.016G012500, Potri.002G039000, Potri.005G190900, Potri.005G234000, Potri.014G097100, Potri.005G233300,
Potri.001G178500, Potri.016G115900, Potri.014G093100, Potri.007G146500, Potri.015G048100, Potri.T081100, Potri.010G222500, Potri.002G218500, Potri.009G005000, Potri.016G021100, Potri.001G426600, Potri.002G182500, Potri.010G154700, Potri.005G042400, Potri.003G006100, Potri.004G213200, Potri.010G096100, Potri.016G037200, Potri.006G095200, Potri.001G224500, Potri.002G218300, Potri.002G176200, Potri.006G251400, Potri.001G336300, Potri.010G230900,
Potri.009G021500, Potri.005G259000, Potri.T122700, Potri.002G090100, Potri.001G456300, Potri.005G149200, Potri.009G115700, Potri.006G024100, Potri.014G064000, Potri.009G033300, Potri.010G082500, Potri.017G154400, Potri.017G065600, Potri.004G221100, Potri.014G149900, Potri.010G103800, Potri.008G046600, Potri.004G168800, Potri.001G009700, Potri.001G461100, Potri.014G192700, Potri.018G120800, Potri.002G169400, Potri.004G235000, Potri.016G079800,
Potri.001G352600, Potri.018G032100, Potri.010G086300, Potri.015G010400, Potri.013G157900, Potri.019G061700, Potri.016G071300, Potri.016G051000, Potri.008G055400, Potri.002G033200, Potri.012G000500, Potri.014G161600, Potri.018G022300, Potri.008G068900, Potri.001G037400, Potri.005G006400, Potri.014G056800, Potri.015G002800, Potri.009G070400, Potri.009G070300, Potri.009G124900, Potri.001G249900, Potri.001G204300, Potri.001G025500, Potri.010G236500,
Potri.006G160900, Potri.002G060200, Potri.009G099800, Potri.008G045700, Potri.001G396800, Potri.004G062600, Potri.001G206100, Potri.017G007000, Potri.002G185500, Potri.001G281700, Potri.007G100500, Potri.012G120000, Potri.004G167500, Potri.001G279200, Potri.011G008900, Potri.015G012800, Potri.008G151700, Potri.014G085600, Potri.003G073000, Potri.007G110200, Potri.005G118900, Potri.019G084100, Potri.008G050700, Potri.009G107400, Potri.018G065300,
Potri.007G060600, Potri.014G080400, Potri.003G124800, Potri.005G250800, Potri.010G169200, Potri.014G118500, Potri.001G233700, Potri.001G332300, Potri.T035400, Potri.016G121800, Potri.005G251600, Potri.001G209700, Potri.010G080300, Potri.009G147200, Potri.008G175400, Potri.016G116100, Potri.002G222700, Potri.012G142200, Potri.001G070600, Potri.005G042900, Potri.007G123100, Potri.009G026200, Potri.010G225400, Potri.003G179900, Potri.016G092900,
Potri.009G034000, Potri.008G044800, Potri.015G117300, Potri.001G290100, Potri.015G109500, Potri.014G024200, Potri.010G231200, Potri.006G266800, Potri.015G008700, Potri.001G385200, Potri.011G009500, Potri.011G044000, Potri.001G245200, Potri.012G054900, Potri.002G119300, Potri.006G182400, Potri.013G028100, Potri.005G020800, Potri.001G111900, Potri.008G144800, Potri.002G097600, Potri.005G150300, Potri.005G178900, Potri.018G082500, Potri.016G058100,
Potri.010G237700, Potri.004G033600, Potri.003G054400, Potri.014G022800, Potri.011G015900, Potri.012G032900, Potri.003G028000, Potri.008G136800, Potri.004G058500, Potri.009G079800, Potri.015G146400, Potri.019G058400, Potri.004G137400, Potri.010G187100, Potri.010G215000, Potri.004G219600, Potri.012G013000, Potri.002G014800, Potri.018G001300, Potri.008G133900, Potri.007G127900, Potri.002G112100, Potri.017G007800, Potri.004G032200, Potri.002G057800,
Potri.011G022300, Potri.001G105200, Potri.004G140300, Potri.007G014600, Potri.006G070400, Potri.011G046500, Potri.006G200600, Potri.015G021600, Potri.004G226900, Potri.004G149000, Potri.T046500, Potri.001G154600, Potri.018G140300, Potri.011G021100, Potri.005G078700, Potri.001G267600, Potri.014G053500, Potri.006G182800, Potri.002G219000, Potri.019G100300, Potri.002G069800, Potri.T037500, Potri.012G101600, Potri.006G250600, Potri.010G189800,
Potri.002G073000, Potri.002G071400, Potri.014G173200, Potri.011G060800, Potri.004G163400, Potri.001G115000, Potri.002G097800, Potri.003G077700, Potri.004G038800, Potri.011G048700, Potri.012G141700, Potri.014G178100, Potri.011G087800, Potri.018G017200, Potri.017G080700, Potri.006G058400, Potri.008G088400, Potri.018G113600, Potri.005G260400, Potri.005G201400, Potri.012G059000, Potri.005G086300, Potri.010G010600, Potri.006G189500, Potri.004G220300,
Potri.001G243800, Potri.001G110800, Potri.002G188400, Potri.003G085900, Potri.012G064200, Potri.013G002800, Potri.T129100, Potri.005G129000, Potri.002G193100, Potri.018G108500, Potri.T074200, Potri.T012100, Potri.017G008300, Potri.005G125700, Potri.005G170100, Potri.002G110300, Potri.008G121400, Potri.012G036100, Potri.015G002000, Potri.004G107100, Potri.002G052400, Potri.002G218700, Potri.018G027800, Potri.014G171300, Potri.011G083900,
Potri.001G152400, Potri.008G151600, Potri.T087400, Potri.005G016100, Potri.017G053900, Potri.017G139200, Potri.005G191000, Potri.014G018500, Potri.014G083300, Potri.013G116400, Potri.008G099300, Potri.003G045000, Potri.001G197000, Potri.009G037700, Potri.014G112700, Potri.T079600, Potri.002G189900, Potri.011G115000, Potri.016G080400, Potri.017G054200, Potri.008G090800, Potri.008G166400, Potri.001G449300, Potri.009G072600, Potri.T085200,
Potri.010G138000, Potri.004G095800, Potri.005G014300, Potri.002G118100, Potri.002G070500, Potri.006G276700, Potri.004G101100, Potri.006G213400, Potri.008G083700, Potri.001G002700, Potri.001G396900, Potri.005G026800, Potri.012G116100, Potri.006G040300, Potri.002G186800, Potri.015G131200, Potri.006G222500, Potri.001G190200, Potri.003G165800, Potri.010G109300, Potri.019G130400, Potri.007G059800, Potri.018G117700, Potri.011G035000, Potri.006G226800,
Potri.012G035900, Potri.013G075500, Potri.013G030400, Potri.006G132100, Potri.002G037700, Potri.011G063800, Potri.012G020400, Potri.010G089300, Potri.013G079600, Potri.002G090700, Potri.006G258100, Potri.007G088100, Potri.006G243500, Potri.009G020400, Potri.002G015100, Potri.003G206100, Potri.003G105400, Potri.005G156900, Potri.008G159500, Potri.004G220900, Potri.015G059900, Potri.015G002200, Potri.008G041800, Potri.007G135100, Potri.T109800,
Potri.004G138300, Potri.008G177700, Potri.016G076400, Potri.013G106000, Potri.011G154300, Potri.013G131100, Potri.002G029100, Potri.019G078000, Potri.006G263300, Potri.009G135200, Potri.007G027900, Potri.002G212000, Potri.001G321000, Potri.012G017500, Potri.001G315200, Potri.002G173000, Potri.004G204600, Potri.002G154000, Potri.006G163900, Potri.016G024400, Potri.001G086300, Potri.015G011900, Potri.008G020600, Potri.007G077700, Potri.010G187700,
Potri.002G197900, Potri.008G103200, Potri.015G072500, Potri.005G000400, Potri.015G097400, Potri.003G153800, Potri.003G038500, Potri.014G114800, Potri.006G076700, Potri.006G051000, Potri.010G166800, Potri.014G065900, Potri.009G136600, Potri.004G232600, Potri.006G157000, Potri.010G232100, Potri.014G007800

Regulon: Potri.013G110700 targets
